Lipopolysaccharide biosynthesis - Vigna umbellata (ricebean)
KEGG pathway vum00540
Organism: Vigna umbellata (ricebean) (Eukaryotes > Plants > Eudicots > Pea family)
Derived from the reference map by orthology, which does not show that the pathway is active here.
Only part of this genome's gene assignments is listed here.
Class: Metabolism > Glycan biosynthesis and metabolism

[KDO2-lipid A biosynthesis, Raetz pathway, LpxL-LpxM type (module M00060, partly present)]
1) UDP-N-acetyl-alpha-D-glucosamine => UDP-3-O-(3-hydroxytetradecanoyl)-N-acetylglucosamine. (3R)-3-Hydroxytetradecanoyl-[acyl-carrier protein] + UDP-N-acetyl-alpha-D-glucosamine <=> Acyl-carrier protein + UDP-3-O-(3-hydroxytetradecanoyl)-N-acetylglucosamine (R04567, EC 2.3.1.129). Catalysed by UDP-N-acetylglucosamine acyltransferase: LPXA (124848496), 124848498, 124848501.
2) UDP-3-O-(3-hydroxytetradecanoyl)-N-acetylglucosamine => UDP-3-O-(3-hydroxytetradecanoyl)-D-glucosamine. UDP-3-O-(3-hydroxytetradecanoyl)-N-acetylglucosamine + H2O <=> UDP-3-O-(3-hydroxytetradecanoyl)-D-glucosamine + Acetate (R04587, EC 3.5.1.108). Catalysed by UDP-3-O-[3-hydroxymyristoyl] N-acetylglucosamine deacetylase: 124824191.
3) UDP-3-O-(3-hydroxytetradecanoyl)-D-glucosamine => UDP-2,3-bis(3-hydroxytetradecanoyl)glucosamine. UDP-3-O-(3-hydroxytetradecanoyl)-D-glucosamine + (3R)-3-Hydroxytetradecanoyl-[acyl-carrier protein] <=> UDP-2,3-bis(3-hydroxytetradecanoyl)glucosamine + Acyl-carrier protein (R04550, EC 2.3.1.191). Catalysed by UDP-3-O-[3-hydroxymyristoyl] glucosamine N-acyltransferase: 124820138.
4) UDP-2,3-bis(3-hydroxytetradecanoyl)glucosamine => Lipid X. Reaction R04549.
5) UDP-2,3-bis(3-hydroxytetradecanoyl)glucosamine + Lipid X => Lipid A disaccharide. UDP-2,3-bis(3-hydroxytetradecanoyl)glucosamine + Lipid X <=> UDP + Lipid A disaccharide (R04606, EC 2.4.1.182). Catalysed by lipid-A-disaccharide synthase: LPXB (124825854).
6) Lipid A disaccharide => 2,3,2'3'-Tetrakis(3-hydroxytetradecanoyl)-D-glucosaminyl-1,6-beta-D-glucosamine 1,4'-bisphosphate. ATP + Lipid A disaccharide <=> ADP + 2,3,2'3'-Tetrakis(3-hydroxytetradecanoyl)-D-glucosaminyl-1,6-beta-D-glucosamine 1,4'-bisphosphate (R04657, EC 2.7.1.130). Catalysed by tetraacyldisaccharide 4'-kinase: LPXK (124822674).
7) 2,3,2'3'-Tetrakis(3-hydroxytetradecanoyl)-D-glucosaminyl-1,6-beta-D-glucosamine 1,4'-bisphosphate => 3-Deoxy-D-manno-octulosonyl-lipid IV(A). 2,3,2'3'-Tetrakis(3-hydroxytetradecanoyl)-D-glucosaminyl-1,6-beta-D-glucosamine 1,4'-bisphosphate + CMP-3-deoxy-D-manno-octulosonate <=> 3-Deoxy-D-manno-octulosonyl-lipid IV(A) + CMP (R04658, EC 2.4.99.12). Catalysed by 3-deoxy-D-manno-octulosonic-acid transferase: KDTA (124838356).
8) 3-Deoxy-D-manno-octulosonyl-lipid IV(A) => KDO2-lipid IVA. 3-Deoxy-D-manno-octulosonyl-lipid IV(A) + CMP-3-deoxy-D-manno-octulosonate <=> KDO2-lipid IVA + CMP (R05074, EC 2.4.99.13). Catalysed by 3-deoxy-D-manno-octulosonic-acid transferase: KDTA.
9) KDO2-lipid IVA => Lauroyl-KDO2-lipid IV(A). Reaction R05146.
10) Lauroyl-KDO2-lipid IV(A) => KDO2-lipid A. Reaction R05075.

[Further reactions]
* 3-Deoxy-D-manno-octulosonyl-lipid IV(A) + CMP-3-deoxy-D-manno-octulosonate <=> Di[3-deoxy-D-manno-octulosonyl]-lipid IV(A) + CMP (R06285, EC 2.4.99.13). Catalysed by 3-deoxy-D-manno-octulosonic-acid transferase: KDTA.
